Organism: Acinetobacter rudis CIP 110305. Proteins placed by automatic annotation (unreviewed entries).

Sub-pathway: IMP from 5-formamido-1-(5-phospho-D-ribosyl)imidazole-4-carboxamide
Step 1 of 1: IMP cyclohydrolase (EC 3.5.4.10); phosphoribosylaminoimidazolecarboxamide formyltransferase (EC 2.1.2.3). Genes: purH (F945_02437, S3MYC8)
  IMP + H2O = 5-formamido-1-(5-phospho-D-ribosyl)imidazole-4-carboxamide [RHEA:18445]
  (6R)-10-formyltetrahydrofolate + 5-amino-1-(5-phospho-beta-D-ribosyl)imidazole-4-carboxamide = 5-formamido-1-(5-phospho-D-ribosyl)imidazole-4-carboxamide + (6S)-5,6,7,8-tetrahydrofolate [RHEA:22192]

Sub-pathway: N(1)-(5-phospho-D-ribosyl)glycinamide from 5-phospho-alpha-D-ribose 1-diphosphate
Step 1 of 2: amidophosphoribosyltransferase (EC 2.4.2.14). Genes: purF (F945_02473, S3NAQ2)
  5-phospho-beta-D-ribosylamine + L-glutamate + diphosphate = 5-phospho-alpha-D-ribose 1-diphosphate + L-glutamine + H2O [RHEA:14905]
Step 2 of 2: phosphoribosylamine--glycine ligase (EC 6.3.4.13). Genes: purD (F945_02438, S3NAM2)
  5-phospho-beta-D-ribosylamine + glycine + ATP = N(1)-(5-phospho-beta-D-ribosyl)glycinamide + ADP + phosphate + H(+) [RHEA:17453]

Sub-pathway: N(2)-formyl-N(1)-(5-phospho-D-ribosyl)glycinamide from N(1)-(5-phospho-D-ribosyl)glycinamide (10-formyl THF route)
Step 1 of 1: phosphoribosylglycinamide formyltransferase 1 (EC 2.1.2.2). Genes: purN (F945_02526, S3MVE2)
  N(1)-(5-phospho-beta-D-ribosyl)glycinamide + (6R)-10-formyltetrahydrofolate = N(2)-formyl-N(1)-(5-phospho-beta-D-ribosyl)glycinamide + (6S)-5,6,7,8-tetrahydrofolate + H(+) [RHEA:15053]

Sub-pathway: N(2)-formyl-N(1)-(5-phospho-D-ribosyl)glycinamide from N(1)-(5-phospho-D-ribosyl)glycinamide (formate route)
Step 1 of 1: phosphoribosylglycinamide formyltransferase 2 (EC 6.3.1.21). Genes: purT (F945_02325, S3NC94)
  N(1)-(5-phospho-beta-D-ribosyl)glycinamide + formate + ATP = N(2)-formyl-N(1)-(5-phospho-beta-D-ribosyl)glycinamide + ADP + phosphate + H(+) [RHEA:24829]

Sub-pathway: 5-amino-1-(5-phospho-D-ribosyl)imidazole from N(2)-formyl-N(1)-(5-phospho-D-ribosyl)glycinamide
Step 1 of 2: phosphoribosylformylglycinamidine synthase (EC 6.3.5.3). Genes: purL (F945_00978, S3NC13)
  N(2)-formyl-N(1)-(5-phospho-beta-D-ribosyl)glycinamide + L-glutamine + ATP + H2O = 2-formamido-N(1)-(5-O-phospho-beta-D-ribosyl)acetamidine + L-glutamate + ADP + phosphate + H(+) [RHEA:17129]
Step 2 of 2: phosphoribosylformylglycinamidine cyclo-ligase (EC 6.3.3.1). Genes: purM (F945_02525, S3NXX5)
  2-formamido-N(1)-(5-O-phospho-beta-D-ribosyl)acetamidine + ATP = 5-amino-1-(5-phospho-beta-D-ribosyl)imidazole + ADP + phosphate + H(+) [RHEA:23032]

Sub-pathway: 5-amino-1-(5-phospho-D-ribosyl)imidazole-4-carboxylate from 5-amino-1-(5-phospho-D-ribosyl)imidazole (N5-CAIR route)
Step 1 of 2: 5-(carboxyamino)imidazole ribonucleotide synthase (EC 6.3.4.18). Genes: purK (F945_00113, S3NTM1)
  5-amino-1-(5-phospho-beta-D-ribosyl)imidazole + hydrogencarbonate + ATP = 5-carboxyamino-1-(5-phospho-D-ribosyl)imidazole + ADP + phosphate + 2 H(+) [RHEA:19317]
Step 2 of 2: 5-(carboxyamino)imidazole ribonucleotide mutase (EC 5.4.99.18). Genes: purE (F945_00112, S3NQA6)
  5-carboxyamino-1-(5-phospho-D-ribosyl)imidazole + H(+) = 5-amino-1-(5-phospho-D-ribosyl)imidazole-4-carboxylate [RHEA:13193]

Sub-pathway: 5-amino-1-(5-phospho-D-ribosyl)imidazole-4-carboxamide from 5-amino-1-(5-phospho-D-ribosyl)imidazole-4-carboxylate
Step 1 of 2: phosphoribosylaminoimidazolesuccinocarboxamide synthase (EC 6.3.2.6). Genes: purC (F945_00120, S3NNW0)
  5-amino-1-(5-phospho-D-ribosyl)imidazole-4-carboxylate + L-aspartate + ATP = (2S)-2-[5-amino-1-(5-phospho-beta-D-ribosyl)imidazole-4-carboxamido]succinate + ADP + phosphate + 2 H(+) [RHEA:22628]
Step 2 of 2: adenylosuccinate lyase (EC 4.3.2.2). Genes: F945_01147 (S3N7T8)
  N(6)-(1,2-dicarboxyethyl)-AMP = fumarate + AMP [RHEA:16853]
  (2S)-2-[5-amino-1-(5-phospho-beta-D-ribosyl)imidazole-4-carboxamido]succinate = 5-amino-1-(5-phospho-beta-D-ribosyl)imidazole-4-carboxamide + fumarate [RHEA:23920]

Sub-pathway: formate from 10-formyl-5,6,7,8-tetrahydrofolate
Step 1 of 1: formyltetrahydrofolate deformylase (EC 3.5.1.10). Genes: purU (F945_00483, S3PPS6)
  (6R)-10-formyltetrahydrofolate + H2O = (6S)-5,6,7,8-tetrahydrofolate + formate + H(+) [RHEA:19833]

Pathway: IMP biosynthesis via de novo pathway (purine metabolism) in Acinetobacter rudis CIP 110305.
